EMBL GEMs Thermosulfidibacter takaii ABI70S6: Lysine metabolism
Organism: Thermosulfidibacter takaii ABI70S6
6 reactions and 4 genes.
The model file names no subsystems; reactions are grouped by the subsystem or pathway that their identifiers have in BiGG, VMH, KEGG or MetaCyc, so a group may be only a fragment of its pathway.

1. Lysine oxygenase (LYSMO), EC 1.13.12.2
   L-Lysine + O2 -> CO2 + H+ + H2O + 5-Aminopentanamide  (cytosol)

2. APENTAMAH, EC 3.5.1.30
   H2O + 5-Aminopentanamide -> 5-Aminopentanoate + Ammonia  (cytosol)
   Genes: WP_068549232.1

3. 5-aminopentanoate:2-oxoglutarate aminotransferase (APTNAT), EC 2.6.1.48
   2-Oxoglutarate + 5-Aminopentanoate <-> L-Glutamate + 5-Oxopentanoate  (cytosol)

4. Glutarate-semialdehyde:NAD+ oxidoreductase (OXPTNDH), EC 1.2.1.20
   H2O + NAD+ + 5-Oxopentanoate -> 2 H+ + NADH + Glutarate  (cytosol)
   Genes: WP_068548507.1 or WP_068548769.1

5. Glutaryl-CoA synthetase (GLCOAS), EC 6.2.1.6
   ATP + CoA + Glutarate -> ADP + Phosphate + Glutaryl-CoA  (cytosol)
   Genes: WP_068549593.1

6. Glutaryl-CoA dehydrogenase (citosol) (GLUTCOADHc), EC 1.3.99.7
   FAD + H+ + Glutaryl-CoA -> Crotonoyl-CoA + CO2 + FADH2  (cytosol)